MapMan bin: RNA processing > pre-mRNA splicing > U12-type-intron-specific minor spliceosome > U11 small nuclear ribonucleoprotein particle (snRNP) > protein factor (U11-35K)
Species: Oryza sativa Kitaake
Database: MapMan bin assignment (PLAZA 5.0)
Identifier: 16.2.4.1.1
Parent bin: RNA processing > pre-mRNA splicing > U12-type-intron-specific minor spliceosome > U11 small nuclear ribonucleoprotein particle (snRNP)

Genes assigned to this bin (1):
- OsKitaake09g162900
